CDP-diacylglycerol biosynthesis in Lomentospora prolificans

Class: Phospholipid metabolism. Proteins placed by automatic annotation (unreviewed entries).

Sub-pathway: CDP-diacylglycerol from sn-glycerol 3-phosphate
Step 3 of 3: phosphatidate cytidylyltransferase (EC 2.7.7.41). Genes: jhhlp_007860 (A0A2N3N0R6)
  a 1,2-diacyl-sn-glycero-3-phosphate + CTP + H(+) = a CDP-1,2-diacyl-sn-glycerol + diphosphate [RHEA:16229]

Not placed at a step:
Other members. Genes: jhhlp_005958 (A0A2N3N4K1)
